EMBL GEMs Helicobacter pametensis ATCC 51478: Nucleotide Salvage Pathway
Organism: Helicobacter pametensis ATCC 51478
46 reactions and 19 genes.
The model file names no subsystems; reactions are grouped by the subsystem or pathway that their identifiers have in BiGG, VMH, KEGG or MetaCyc, so a group may be only a fragment of its pathway.

- Adenosine + H+ + H2O => Inosine + Ammonium in the cytosol. Adenosine deaminase (EC 3.5.4.4), encoded by WP_027326888.1 or WP_027327338.1.
- ATP + Inosine => ADP + H+ + IMP in the cytosol. Insosine kinase (EC 2.7.1.73), no gene assigned.
- AMP + ATP <=> 2 ADP in the cytosol. Adenylate kinase (EC 2.7.4.3), encoded by WP_027326920.1.
- Adenosine + ATP => ADP + AMP + H+ in the cytosol. Adenosine kinase (EC 2.7.1.74), no gene assigned.
- Adenine + 5-Phospho-alpha-D-ribose 1-diphosphate => AMP + Diphosphate in the cytosol. Adenine phosphoribosyltransferase (EC 2.4.2.8), encoded by WP_027327378.1.
- 2 ATP + H+ => P1,P4-Bis(5'-adenosyl) tetraphosphate + Diphosphate in the cytosol. Ap4A synthetase (EC 2.7.7), encoded by WP_027326909.1.
- P1,P4-Bis(5'-adenosyl) tetraphosphate + H2O => 2 ADP + 2 H+ in the cytosol. Ap4A hydrolase (EC 3.6.1.41), no gene assigned.
- CMP + H2O => Cytosine + Alpha-D-Ribose 5-phosphate in the cytosol. CMP nucleosidase (EC 3.2.2.10), no gene assigned.
- ATP + DAMP <=> ADP + DADP in the cytosol. Deoxyadenylate kinase (EC 2.7.4.3), encoded by WP_027326920.1 or WP_084340123.1.
- ATP + DADP <=> ADP + DATP in the cytosol. Nucleoside-diphosphate kinase (ATP:dADP) (EC 2.7.4.6), encoded by WP_027327331.1.
- ATP + DGMP <=> ADP + DGDP in the cytosol. Deoxyguanylate kinase (dGMP:ATP) (EC 2.7.4.8), encoded by WP_027327296.1.
- ATP + DGDP <=> ADP + DGTP in the cytosol. Nucleoside-diphosphate kinase (ATP:dGDP) (EC 2.7.4.6), encoded by WP_027327331.1.
- DGTP + H2O => Deoxyguanosine + Inorganic triphosphate in the cytosol. Nucleoside triphosphate tripolyhydrolase (EC 3.1.5.1), encoded by WP_051420556.1.
- Deoxyguanosine + Phosphate <=> 2-Deoxy-D-ribose 1-phosphate + Guanine in the cytosol. Purine-nucleoside phosphorylase (Deoxyguanosine) (EC 2.4.2.4), no gene assigned.
- Phosphate + Thymidine <=> 2-Deoxy-D-ribose 1-phosphate + Thymine in the cytosol. Thymidine phosphorylase (EC 2.4.2.4), no gene assigned.
- Guanine + 5-Phospho-alpha-D-ribose 1-diphosphate => GMP + Diphosphate in the cytosol. Guanine phosphoribosyltransferase (EC 2.4.2.8), encoded by WP_027327132.1.
- ATP + GMP <=> ADP + GDP in the cytosol. Guanylate kinase (GMP:ATP) (EC 2.7.4.8), encoded by WP_027327296.1.
- GTP + H+ + H2O => Ammonium + XTP in the cytosol. GTP amine hydrolysis (spontaneous), spontaneous (no gene).
- H2O + XTP => H+ + Diphosphate + Xanthosine 5'-phosphate in the cytosol. Nucleoside triphosphate pyrophosphorylase (xtp) (EC 3.6.1.66), encoded by WP_027327795.1.
- Hypoxanthine + 5-Phospho-alpha-D-ribose 1-diphosphate => IMP + Diphosphate in the cytosol. Hypoxanthine phosphoribosyltransferase (Hypoxanthine) (EC 2.4.2.8), encoded by WP_027327132.1.
- ATP + GDP <=> ADP + GTP in the cytosol. Nucleoside-diphosphate kinase (ATP:GDP) (EC 2.7.4.6), encoded by WP_027327331.1.
- ATP + UDP <=> ADP + UTP in the cytosol. Nucleoside-diphosphate kinase (ATP:UDP) (EC 2.7.4.6), encoded by WP_027327331.1.
- Reduced thioredoxin + UTP => DUTP + H2O + Oxidized thioredoxin in the cytosol. Ribonucleoside triphosphate reductase  UTP (EC 1.17.4.2), encoded by WP_034584246.1.
- DUTP + H2O => DUMP + H+ + Diphosphate in the cytosol. DUTP diphosphatase (EC 3.6.1.23), encoded by WP_027327512.1.
- ATP + DUMP <=> ADP + DUDP in the cytosol. Uridylate kinase (dUMP) (EC 2.7.4.9), encoded by WP_027326790.1.
- ATP + DUDP <=> ADP + DUTP in the cytosol. Nucleoside-diphosphate kinase (ATP:dUDP) (EC 2.7.4.6), encoded by WP_027327331.1.
- ATP + CDP <=> ADP + CTP in the cytosol. Nucleoside-diphosphate kinase (ATP:CDP) (EC 2.7.4.6), encoded by WP_027327331.1.
- CTP + Reduced thioredoxin => DCTP + H2O + Oxidized thioredoxin in the cytosol. Ribonucleoside triphosphate reductase  CTP (EC 1.17.4.2), encoded by WP_034584246.1.
- DCTP + H+ + H2O => DUTP + Ammonium in the cytosol. DCTP deaminase (EC 3.5.4.13), encoded by WP_027327404.1.
- ATP + DCDP <=> ADP + DCTP in the cytosol. Nucleoside-diphosphate kinase (ATP:dCDP) (EC 2.7.4.6), encoded by WP_027327331.1.
- ATP + H+ + Nicotinate D-ribonucleotide <=> Deamino-NAD+ + Diphosphate in the cytosol. Nicotinate-nucleotide adenylyltransferase (EC 2.7.7.18), encoded by WP_051420485.1.
- DGMP + H2O => Deoxyguanosine + Phosphate in the cytosol. 5'-nucleotidase (dGMP) (EC 3.1.3.89), no gene assigned.
- GTP + H2O => Guanosine + Inorganic triphosphate in the cytosol. Nucleoside triphosphate tripolyhydrolase, encoded by WP_051420556.1.
- ATP + Guanosine => ADP + GMP + H+ in the cytosol. Guanosine kinase (EC 2.7.1.73), no gene assigned.
- H+ + Phosphoenolpyruvate + UDP => Pyruvate + UTP in the cytosol. Pyruvate kinase(2) (EC 2.7.1.40), no gene assigned.
- ADP + Reduced thioredoxin => DADP + H2O + Oxidized thioredoxin in the cytosol. Ribonucleoside-diphosphate reductase (ADP) (EC 1.17.4.1), encoded by WP_027326712.1 and WP_027327181.1.
- GDP + Reduced thioredoxin => DGDP + H2O + Oxidized thioredoxin in the cytosol. Ribonucleoside-diphosphate reductase (GDP) (EC 1.17.4.1), encoded by WP_027326712.1 and WP_027327181.1.
- CDP + Reduced thioredoxin => DCDP + H2O + Oxidized thioredoxin in the cytosol. Ribonucleoside-diphosphate reductase (CDP) (EC 1.17.4.1), encoded by WP_027326712.1 and WP_027327181.1.
- Reduced thioredoxin + UDP => DUDP + H2O + Oxidized thioredoxin in the cytosol. Ribonucleoside-diphosphate reductase (UDP) (EC 1.17.4.1), encoded by WP_027326712.1 and WP_027327181.1.
- ATP + Reduced thioredoxin => DATP + H2O + Oxidized thioredoxin in the cytosol. Ribonucleoside triphosphate reductase  ATP (EC 1.17.4.2), encoded by WP_034584246.1.
- GTP + Reduced thioredoxin => DGTP + H2O + Oxidized thioredoxin in the cytosol. Ribonucleoside triphosphate reductase  GTP (EC 1.17.4.2), encoded by WP_034584246.1.
- ATP + Thymidine => ADP + DTMP + H+ in the cytosol. Thymidine kinase (ATP:thymidine) (EC 2.7.1.21), encoded by WP_027326790.1.
- ATP + DTMP <=> ADP + DTDP in the cytosol. DTMP kinase (EC 2.7.4.9), encoded by WP_027326790.1.
- ATP + DTDP <=> ADP + DTTP in the cytosol. Nucleoside-diphosphate kinase (ATP:dTDP) (EC 2.7.4.6), encoded by WP_027327331.1.
- ATP + UMP <=> ADP + UDP in the cytosol. UMP kinase (EC 2.7.4.4), encoded by WP_027327087.1.
- 5-Phospho-alpha-D-ribose 1-diphosphate + Xanthine => Diphosphate + Xanthosine 5'-phosphate in the cytosol. Xanthine phosphoribosyltransferase (EC 2.4.2.8), encoded by WP_027327132.1.

Genes: WP_027326888.1, WP_027327338.1, WP_027326920.1, WP_027327378.1, WP_027326909.1, WP_084340123.1, WP_027327404.1, WP_027327296.1, WP_027326790.1, WP_027327512.1, WP_027327132.1, WP_027327331.1, WP_051420485.1, WP_027327795.1, WP_051420556.1, WP_027326712.1, WP_027327181.1, WP_034584246.1, WP_027327087.1